Organism: Solanum tuberosum
Source: PotatoCyc table of 20230103 (computationally predicted pathway/genome database)

Steps:
1. geranyl acetate + H2O => H+ + geraniol + acetate (EC 3.1.1.-)
   no enzyme is linked to this step in the database
   follows step 2
2. geraniol + acetyl-CoA => geranyl acetate + coenzyme A (EC 2.3.1.84)
   enzyme: geraniol acetyltransferase, encoded by Soltu.DM.04G037560, Soltu.DM.05G026230, Soltu.DM.06G009670

Genes (3): Soltu.DM.04G037560, Soltu.DM.05G026230, Soltu.DM.06G009670

This is the pathway geranyl acetate biosynthesis

Identifier: PWY-5835
Synonyms: geraniol interconversion
Pathway class: Metabolite Interconversion; Monoterpenoid Biosynthesis
Linked pathways: geraniol -> geraniol and geranial biosynthesis
Expected taxonomic range: Viridiplantae
Expected taxonomic range: Viridiplantae
References: PMID 12692346, 12737976, 17636322, 11397433

Summary (from the reference record of this pathway):
Monoterpenoids are derived from inter-conversions such as stereospecific isomerizations, acetylations, deacetylations, cyclizations and dehydrogenations. These metabolic transformations are important determinants of the typical characteristics of secondary metabolites. In Cymbopogon martinii during inflorescence development, geranyl acetate in the essential oil decreases with consecutive increase in geraniol. The metabolic steps involved in this interconversion are; a) removal of diphosphate from geranyl diphosphate, b) acetylation of geraniol to geranyl acetate and c) deacetylation of geranyl acetate back to geraniol [PMID 12737976]. The acetylation of geraniol has been demonstrated in roses and in palmarosa essential oils. The aroma of roses is due to several hundred volatiles including terpenes, esters and phenolic derivatives [PMID 12692346]. Volatile esters such as geranyl acetate, citronellyl acetate, 2-phenylethyl acetate and hexanyl acetate are important contributors to the aroma of roses. The emission of geranyl acetate along with (+)-germacrene D oscillates in a diurnal cycle peaking during the light period. This also follows the endogenous fluctuations of the underlying genes of geranyl acetate transferase and (+)-germacrene D synthase [PMID 17636322]. The enzyme geraniol acetyl CoA acetyltransferase has been detected in palmarosa and isolated in rosa. The final step of enzymic deacetylation of geranyl acetate to geraniol has been demonstrated in palmarosa with the isolation of geraniol acetate cleaving esterase from inflorescence [PMID 11397433],. Palmarosa oil is constituted of 90% of geraniol and geranyl acetate [PMID 11397433].
